Organism: Acetoanaerobium sticklandii DSM 519. Proteins placed by automatic annotation (unreviewed entries).

Sub-pathway: iminoaspartate from L-aspartate (oxidase route)
Step 1 of 1: L-aspartate oxidase (EC 1.4.3.16). Genes: nadB (CLOST_1800, E3PSR6)
  L-aspartate + O2 = iminosuccinate + H2O2 [RHEA:25876]

Sub-pathway: nicotinate D-ribonucleotide from nicotinate
Step 1 of 1: nicotinate phosphoribosyltransferase (EC 6.3.4.21). Genes: yueK (CLOST_0463, E3PVM6)
  5-phospho-alpha-D-ribose 1-diphosphate + nicotinate + ATP + H2O = nicotinate beta-D-ribonucleotide + ADP + phosphate + diphosphate [RHEA:36163]

Sub-pathway: quinolinate from iminoaspartate
Step 1 of 1: quinolinate synthase (EC 2.5.1.72). Genes: nadA (CLOST_1801, E3PSR7)
  iminosuccinate + dihydroxyacetone phosphate = quinolinate + phosphate + 2 H2O + H(+) [RHEA:25888]

Sub-pathway: nicotinate D-ribonucleotide from quinolinate
Step 1 of 1: nicotinate-nucleotide diphosphorylase (carboxylating) (EC 2.4.2.19). Genes: nadC (CLOST_1799, E3PSR5)
  nicotinate beta-D-ribonucleotide + CO2 + diphosphate = quinolinate + 5-phospho-alpha-D-ribose 1-diphosphate + 2 H(+) [RHEA:12733]

Sub-pathway: deamido-NAD(+) from nicotinate D-ribonucleotide
Step 1 of 1: nicotinate-nucleotide adenylyltransferase (EC 2.7.7.18). Genes: nadD (CLOST_1369, E3PRI5)
  nicotinate beta-D-ribonucleotide + ATP + H(+) = deamido-NAD(+) + diphosphate [RHEA:22860]

Sub-pathway: NAD(+) from deamido-NAD(+) (ammonia route)
Step 1 of 1: NAD(+) synthase (EC 6.3.1.5). Genes: nadE (CLOST_1323, E3PRD9), CLOST_2485 (E3PVE7)
  deamido-NAD(+) + NH4(+) + ATP = AMP + diphosphate + NAD(+) + H(+) [RHEA:21188]

Pathway: NAD(+) biosynthesis (cofactor biosynthesis) in Acetoanaerobium sticklandii DSM 519.
